[NiFe] hydrogenase maturation in Mycolicibacterium vulneris

Class: Protein modification. Proteins placed by automatic annotation (unreviewed entries).

Member. Genes: B8W69_24220 (A0A1X2KNM2)
  C-terminal L-cysteinyl-[HypE protein] + carbamoyl phosphate + ATP + H2O = C-terminal S-carboxamide-L-cysteinyl-[HypE protein] + AMP + phosphate + diphosphate + H(+) [RHEA:55636]
